Coenzyme A biosynthesis in Pannonibacter tanglangensis

Class: Cofactor biosynthesis. Proteins placed by automatic annotation (unreviewed entries).

Sub-pathway: CoA from (R)-pantothenate
Step 1 of 5: pantothenate kinase (EC 2.7.1.33). Genes: coaA (GWI72_17735, A0A7X5F5H6)
  (R)-pantothenate + ATP = (R)-4'-phosphopantothenate + ADP + H(+) [RHEA:16373]
Step 3 of 5: phosphopantothenoylcysteine decarboxylase (EC 4.1.1.36); phosphopantothenate--cysteine ligase (CTP) (EC 6.3.2.5). Genes: coaBC (GWI72_17560, A0A7X5F5E3)
  N-[(R)-4-phosphopantothenoyl]-L-cysteine + H(+) = (R)-4'-phosphopantetheine + CO2 [RHEA:16793]
  (R)-4'-phosphopantothenate + L-cysteine + CTP = N-[(R)-4-phosphopantothenoyl]-L-cysteine + CMP + diphosphate + H(+) [RHEA:19397]
Step 4 of 5: pantetheine-phosphate adenylyltransferase (EC 2.7.7.3). Genes: coaD (GWI72_06240, A0A7X5J7U3)
  (R)-4'-phosphopantetheine + ATP + H(+) = 3'-dephospho-CoA + diphosphate [RHEA:19801]
Step 5 of 5: dephospho-CoA kinase (EC 2.7.1.24). Genes: coaE (GWI72_17995, A0A7X5JB84)
  3'-dephospho-CoA + ATP = ADP + CoA + H(+) [RHEA:18245]
